Butanoate metabolism in Cryptobacterium curtum DSM 15641
Subsystem of AGORA2 Cryptobacterium curtum DSM 15641, a genome-scale metabolic model of Cryptobacterium curtum DSM 15641, version 2.01. It holds 3 reactions and 2 genes.

1. glutaryl-CoA dehydrogenase, EC 1.3.8.6
   FAD + glutaryl-CoA(5-) + H+ → crotonoyl-CoA(4-) + CO2 + FADH2  (cytosol)
   MetaNetX MNXR83034

2. acyl-CoA dehydrogenase (butanoyl-CoA), EC 1.3.8.1
   crotonoyl-CoA(4-) + H+ + NADH ⇌ Butanoyl-CoA + NAD+  (cytosol)
   Genes: g.1643.peg.1262
   MetaNetX MNXR410

3. acetoacetyl-CoA reductase reversible
   Acetoacetyl-CoA + H+ + NADPH → (S)-3-hydroxybutanoyl-CoA(4-) + NADP+  (cytosol)
   Genes: g.1643.peg.955 or g.1643.peg.955

Genes: g.1643.peg.1262, g.1643.peg.955